One subsystem of Hypericibacter-adhaerens (paromita98/RECONSTRUCTION-OF-GENOME-SCALE-METABOLIC-MODEL), a genome-scale metabolic model of Hypericibacter adhaerens: 4 reactions.

1. Isopentenyl-diphosphate delta3-delta2-isomerase, EC 5.3.3.2
   Isopentenyldiphosphate <=> DMAPP  (cytosol)

2. Dimethylallyl-diphosphate:isopentenyl-diphosphate, EC 2.5.1.1
   Isopentenyldiphosphate + DMAPP <=> PPi + H+ + Geranyldiphosphate  (cytosol)

3. Geranyl-diphosphate:isopentenyl-diphosphate geranyltrans-transferase, EC 2.5.1.10
   Isopentenyldiphosphate + Geranyldiphosphate => PPi + H+ + Farnesyldiphosphate  (cytosol)

4. Isopentenyl phosphate isomerase, EC 5.3.3.2
   Isopentenyl phosphate <=> DMAP  (cytosol)

Subsystem: all-trans-farnesol biosynthesis